# Protein biosynthesis > ribosome biogenesis > small ribosomal subunit (SSU) > SSU processome > pre-40S ribosomal subunit nuclear assembly > assembly factor (SWA3/RH36)

Organism: Anthoceros agrestis
Source: MapMan bin assignment (PLAZA 5.0)

Genes assigned to this bin (1):
- AagrBONN_evm.TU.Sc2ySwM_228.3131

Identifier: 17.1.3.2.1.14
Parent bin: Protein biosynthesis > ribosome biogenesis > small ribosomal subunit (SSU) > SSU processome > pre-40S ribosomal subunit nuclear assembly
